Alpha-ribazole biosynthesis in Megasphaera geminata F0357

Class: Nucleoside biosynthesis. Proteins placed by automatic annotation (unreviewed entries).

Sub-pathway: alpha-ribazole from 5,6-dimethylbenzimidazole
Step 1 of 2: nicotinate-nucleotide--dimethylbenzimidazole phosphoribosyltransferase (EC 2.4.2.21). Genes: HMPREF0080_00158 (G9YEU8)
  5,6-dimethylbenzimidazole + nicotinate beta-D-ribonucleotide = alpha-ribazole 5'-phosphate + nicotinate + H(+) [RHEA:11196]
